MapMan bin: Protein modification > glycosylation > N-linked glycosylation > dolichol-phosphate-linked oligosaccharide precursor assembly > alpha-1,3-mannosyltransferase (ALG3)
Species: Hordeum vulgare
Database: MapMan bin assignment (PLAZA 5.0)
Identifier: 18.1.1.4.7
Parent bin: Protein modification > glycosylation > N-linked glycosylation > dolichol-phosphate-linked oligosaccharide precursor assembly

Genes assigned to this bin (1):
- Horvu_MOREX_3H01G098900
